Phosphatidylinositol signaling system - Rhopalosiphum maidis (corn leaf aphid)
KEGG pathway rmd04070
Organism: Rhopalosiphum maidis (corn leaf aphid) (Eukaryotes > Animals > Insects > other Insecta)
Derived from the reference map by orthology, which does not show that the pathway is active here.
Class: Environmental Information Processing > Signal transduction

[Reactions]
1D-myo-Inositol 3-phosphate => myo-Inositol. 1D-myo-Inositol 3-phosphate + H2O <=> myo-Inositol + Orthophosphate (R01187, EC 3.1.3.25). Catalysed by myo-inositol-1(or 4)-monophosphatase: 113560954, 113554928.
myo-Inositol + CDP-diacylglycerol => 1-Phosphatidyl-D-myo-inositol. CDP-diacylglycerol + myo-Inositol <=> CMP + 1-Phosphatidyl-D-myo-inositol (R01802, EC 2.7.8.11). Catalysed by CDP-diacylglycerol--inositol 3-phosphatidyltransferase: Pis (113548462).
1-Phosphatidyl-D-myo-inositol => 1,2-Diacyl-sn-glycerol + Inositol 1-phosphate. 1-Phosphatidyl-D-myo-inositol + H2O <=> Inositol 1-phosphate + 1,2-Diacyl-sn-glycerol (R03332, EC 3.1.4.11). Catalysed by phosphatidylinositol phospholipase C, gamma-1: sl (113553363); phosphatidylinositol phospholipase C, beta: norpA (113560564), Plc21C (113554006); phosphatidylinositol phospholipase C, epsilon: 113557079.
Inositol 1-phosphate => myo-Inositol. Inositol 1-phosphate + H2O <=> myo-Inositol + Orthophosphate (R01185, EC 3.1.3.25). Catalysed by myo-inositol-1(or 4)-monophosphatase: 113560954, 113554928.
1,2-Diacyl-sn-glycerol => Phosphatidate. ATP + 1,2-Diacyl-sn-glycerol <=> ADP + Phosphatidate (R02240, EC 2.7.1.107). Catalysed by diacylglycerol kinase (ATP): rdgA (113549517), 113553399, 113553439, 113552761.
Phosphatidate => CDP-diacylglycerol. CTP + Phosphatidate <=> Diphosphate + CDP-diacylglycerol (R01799, EC 2.7.7.41). Catalysed by phosphatidate cytidylyltransferase: Cds (113551354).
1-Phosphatidyl-D-myo-inositol => 1-Phosphatidyl-1D-myo-inositol 4-phosphate. ATP + 1-Phosphatidyl-D-myo-inositol <=> ADP + 1-Phosphatidyl-1D-myo-inositol 4-phosphate (R03361, EC 2.7.1.67). Catalysed by phosphatidylinositol 4-kinase A: Pi4KIIIalpha (113552074); phosphatidylinositol 4-kinase type 2: Pi4KIIalpha (113556633); phosphatidylinositol 4-kinase B: 113553562.
1-Phosphatidyl-1D-myo-inositol 4-phosphate => 1-Phosphatidyl-D-myo-inositol 4,5-bisphosphate. ATP + 1-Phosphatidyl-1D-myo-inositol 4-phosphate <=> ADP + 1-Phosphatidyl-D-myo-inositol 4,5-bisphosphate (R03469, EC 2.7.1.68). Catalysed by 1-phosphatidylinositol-4-phosphate 5-kinase: 113555471.
1-Phosphatidyl-D-myo-inositol 4,5-bisphosphate => D-myo-Inositol 1,4,5-trisphosphate + 1,2-Diacyl-sn-glycerol. 1-Phosphatidyl-D-myo-inositol 4,5-bisphosphate + H2O <=> D-myo-Inositol 1,4,5-trisphosphate + 1,2-Diacyl-sn-glycerol (R03435, EC 3.1.4.11). Catalysed by phosphatidylinositol phospholipase C, gamma-1: sl; phosphatidylinositol phospholipase C, beta: norpA, Plc21C; phosphatidylinositol phospholipase C, epsilon: 113557079.
D-myo-Inositol 1,4,5-trisphosphate => 1D-myo-Inositol 1,4-bisphosphate. D-myo-Inositol 1,4,5-trisphosphate + H2O <=> 1D-myo-Inositol 1,4-bisphosphate + Orthophosphate (R03394, EC 3.1.3.56). Catalysed by inositol polyphosphate 5-phosphatase INPP5A: 5PtaseI (113554864).
1D-myo-Inositol 1,4-bisphosphate => myo-Inositol 4-phosphate. 1D-myo-Inositol 1,3,4-trisphosphate + H2O <=> D-myo-Inositol 3,4-bisphosphate + Orthophosphate (R03427, EC 3.1.3.57). Catalysed by inositol polyphosphate 1-phosphatase: Ipp (113560581).
myo-Inositol 4-phosphate => myo-Inositol. myo-Inositol 4-phosphate + H2O <=> myo-Inositol + Orthophosphate (R01186, EC 3.1.3.25). Catalysed by myo-inositol-1(or 4)-monophosphatase: 113560954, 113554928.
D-myo-Inositol 1,4,5-trisphosphate => 1D-myo-Inositol 1,3,4,5-tetrakisphosphate. ATP + D-myo-Inositol 1,4,5-trisphosphate <=> ADP + 1D-myo-Inositol 1,3,4,5-tetrakisphosphate (R03433, EC 2.7.1.127). Catalysed by 1D-myo-inositol-triphosphate 3-kinase: IP3K1 (113553029), 113554472.
1D-myo-Inositol 1,3,4,5-tetrakisphosphate => 1D-myo-Inositol 1,3,4-trisphosphate. 1D-myo-Inositol 1,3,4,5-tetrakisphosphate + H2O <=> 1D-myo-Inositol 1,3,4-trisphosphate + Orthophosphate (R03430, EC 3.1.3.56). Catalysed by inositol polyphosphate 5-phosphatase INPP5A: 5PtaseI.
1D-myo-Inositol 1,3,4-trisphosphate => D-myo-Inositol 3,4-bisphosphate. 1D-myo-Inositol 1,4-bisphosphate + H2O <=> myo-Inositol 4-phosphate + Orthophosphate (R03393, EC 3.1.3.57). Catalysed by inositol polyphosphate 1-phosphatase: Ipp.
1D-myo-Inositol 1,3,4-trisphosphate => 1D-myo-Inositol 1,3,4,6-tetrakisphosphate. ATP + 1D-myo-Inositol 1,3,4-trisphosphate <=> ADP + 1D-myo-Inositol 1,3,4,6-tetrakisphosphate (R03429, EC 2.7.1.159). Catalysed by inositol-1,3,4-trisphosphate 5/6-kinase / inositol-tetrakisphosphate 1-kinase: 113548798.
1D-myo-Inositol 1,3,4,6-tetrakisphosphate => 1D-myo-Inositol 1,3,4,5,6-pentakisphosphate. ATP + 1D-myo-Inositol 1,3,4,6-tetrakisphosphate <=> ADP + 1D-myo-Inositol 1,3,4,5,6-pentakisphosphate (R03478, EC 2.7.1.140). Catalysed by inositol-polyphosphate multikinase: 113553182.
1D-myo-Inositol 1,3,4,5,6-pentakisphosphate => Phytic acid. Phytic acid + ADP <=> 1D-myo-Inositol 1,3,4,5,6-pentakisphosphate + ATP (R05202, EC 2.7.1.158). Catalysed by inositol-pentakisphosphate 2-kinase: 113555998, 113556054.
Phytic acid => 1-Diphosinositol pentakisphosphate. ATP + Phytic acid <=> ADP + 1-Diphosinositol pentakisphosphate (R05799, EC 2.7.4.24). Catalysed by inositol-hexakisphosphate/diphosphoinositol-pentakisphosphate 1-kinase: l(1)G0196 (113549959).
5-PP-InsP5 => 1D-myo-Inositol 1,5-bis(diphosphate) 2,3,4,6-tetrakisphosphate. ATP + 5-PP-InsP5 <=> ADP + 1D-myo-Inositol 1,5-bis(diphosphate) 2,3,4,6-tetrakisphosphate (R08964, EC 2.7.4.24). Catalysed by inositol-hexakisphosphate/diphosphoinositol-pentakisphosphate 1-kinase: l(1)G0196.
1D-myo-Inositol 1,3,4,5-tetrakisphosphate => 1D-myo-Inositol 1,3,4,5,6-pentakisphosphate. ATP + 1D-myo-Inositol 1,3,4,5-tetrakisphosphate <=> ADP + 1D-myo-Inositol 1,3,4,5,6-pentakisphosphate (R10953, EC 2.7.1.151). Catalysed by inositol-polyphosphate multikinase: 113553182.
D-myo-Inositol 1,4,5-trisphosphate => 1D-myo-Inositol 1,4,5,6-tetrakisphosphate. ATP + D-myo-Inositol 1,4,5-trisphosphate <=> ADP + 1D-myo-Inositol 1,4,5,6-tetrakisphosphate (R05800, EC 2.7.1.151). Catalysed by inositol-polyphosphate multikinase: 113553182.
1D-myo-Inositol 1,4,5,6-tetrakisphosphate => 1D-myo-Inositol 1,3,4,5,6-pentakisphosphate. ATP + 1D-myo-Inositol 1,4,5,6-tetrakisphosphate <=> ADP + 1D-myo-Inositol 1,3,4,5,6-pentakisphosphate (R05801, EC 2.7.1.151). Catalysed by inositol-polyphosphate multikinase: 113553182.
1-Phosphatidyl-D-myo-inositol 4,5-bisphosphate => 1-Phosphatidyl-1D-myo-inositol 4-phosphate. 1-Phosphatidyl-D-myo-inositol 4,5-bisphosphate + H2O <=> 1-Phosphatidyl-1D-myo-inositol 4-phosphate + Orthophosphate (R04404, EC 3.1.3.36). Catalysed by inositol polyphosphate 5-phosphatase INPP5B/F: Ocrl (113555269); inositol polyphosphate 5-phosphatase INPP5E: INPP5E (113549409); synaptojanin: Synj (113554895).
1-Phosphatidyl-1D-myo-inositol 4-phosphate => 1-Phosphatidyl-1D-myo-inositol 3,4-bisphosphate. ATP + 1-Phosphatidyl-1D-myo-inositol 4-phosphate <=> ADP + 1-Phosphatidyl-1D-myo-inositol 3,4-bisphosphate (R05795, EC 2.7.1.154). Catalysed by phosphatidylinositol-4-phosphate 3-kinase: Pi3K68D (113552736); phosphoinositide-3-kinase regulatory subunit alpha/beta/delta: 113553291.
1-Phosphatidyl-1D-myo-inositol 3-phosphate => 1-Phosphatidyl-D-myo-inositol. 1-Phosphatidyl-1D-myo-inositol 3-phosphate + H2O <=> 1-Phosphatidyl-D-myo-inositol + Orthophosphate (R03363, EC 3.1.3.67). Catalysed by phosphatidylinositol-3,4,5-trisphosphate 3-phosphatase and dual-specificity protein phosphatase PTEN: Pten (113555800).
1-Phosphatidyl-D-myo-inositol => 1-Phosphatidyl-1D-myo-inositol 3-phosphate. ATP + 1-Phosphatidyl-D-myo-inositol <=> ADP + 1-Phosphatidyl-1D-myo-inositol 3-phosphate (R03362, EC 2.7.1.137, 2.7.1.154). Catalysed by phosphatidylinositol 3-kinase: Pi3K59F (113551622); phosphatidylinositol-4-phosphate 3-kinase: Pi3K68D; phosphoinositide-3-kinase regulatory subunit alpha/beta/delta: 113553291.
1-Phosphatidyl-1D-myo-inositol 3-phosphate => 1-Phosphatidyl-1D-myo-inositol 3,5-bisphosphate. ATP + 1-Phosphatidyl-1D-myo-inositol 3-phosphate <=> ADP + 1-Phosphatidyl-1D-myo-inositol 3,5-bisphosphate (R05802, EC 2.7.1.150). Catalysed by 1-phosphatidylinositol-3-phosphate 5-kinase: fab1 (113549146).
1-Phosphatidyl-1D-myo-inositol 3,5-bisphosphate => 1-Phosphatidyl-1D-myo-inositol 5-phosphate. 1-Phosphatidyl-1D-myo-inositol 3,5-bisphosphate + H2O <=> 1-Phosphatidyl-1D-myo-inositol 5-phosphate + Orthophosphate (R10928, EC 3.1.3.95). Catalysed by myotubularin-related protein 1/2: mtm (113554448); myotubularin-related protein 3/4: 113552972; myotubularin-related protein 6/7/8: 113558676, 113558703; myotubularin-related protein 14: EDTP (113556762).
1-Phosphatidyl-1D-myo-inositol 5-phosphate => 1-Phosphatidyl-D-myo-inositol 4,5-bisphosphate. ATP + 1-Phosphatidyl-1D-myo-inositol 5-phosphate <=> ADP + 1-Phosphatidyl-D-myo-inositol 4,5-bisphosphate (R05803, EC 2.7.1.149). Catalysed by 1-phosphatidylinositol-5-phosphate 4-kinase: PIP4K (113555560).
1-Phosphatidyl-D-myo-inositol 4,5-bisphosphate => Phosphatidylinositol-3,4,5-trisphosphate. ATP + 1-Phosphatidyl-D-myo-inositol 4,5-bisphosphate <=> ADP + Phosphatidylinositol-3,4,5-trisphosphate (R04545, EC 2.7.1.153). Catalysed by phosphatidylinositol-4,5-bisphosphate 3-kinase catalytic subunit alpha/beta/delta: Pi3K92E (113551287); phosphoinositide-3-kinase regulatory subunit alpha/beta/delta: 113553291.
Phosphatidylinositol-3,4,5-trisphosphate => 1-Phosphatidyl-D-myo-inositol 4,5-bisphosphate. Phosphatidylinositol-3,4,5-trisphosphate + H2O <=> 1-Phosphatidyl-D-myo-inositol 4,5-bisphosphate + Orthophosphate (R04513, EC 3.1.3.67). Catalysed by phosphatidylinositol-3,4,5-trisphosphate 3-phosphatase and dual-specificity protein phosphatase PTEN: Pten.
1-Phosphatidyl-D-myo-inositol 4,5-bisphosphate => 1-Phosphatidyl-1D-myo-inositol 5-phosphate. 1-Phosphatidyl-D-myo-inositol 4,5-bisphosphate + H2O <=> 1-Phosphatidyl-1D-myo-inositol 5-phosphate + Orthophosphate (R08981, EC 3.1.3.78). Catalysed by phosphatidylinositol-4,5-bisphosphate 4-phosphatase: 113556156.
Phosphatidylinositol-3,4,5-trisphosphate => 1-Phosphatidyl-1D-myo-inositol 3,4-bisphosphate. Phosphatidylinositol-3,4,5-trisphosphate + H2O <=> 1-Phosphatidyl-1D-myo-inositol 3,4-bisphosphate + Orthophosphate (R09827, EC 3.1.3.36). Catalysed by inositol polyphosphate 5-phosphatase INPP5B/F: Ocrl; inositol polyphosphate 5-phosphatase INPP5E: INPP5E; synaptojanin: Synj.
1-Phosphatidyl-1D-myo-inositol 4-phosphate => 1,2-Diacyl-sn-glycerol + 1D-myo-Inositol 1,4-bisphosphate. 1-Phosphatidyl-1D-myo-inositol 4-phosphate + H2O <=> 1D-myo-Inositol 1,4-bisphosphate + 1,2-Diacyl-sn-glycerol (R10952, EC 3.1.4.11). Catalysed by phosphatidylinositol phospholipase C, gamma-1: sl; phosphatidylinositol phospholipase C, beta: norpA, Plc21C; phosphatidylinositol phospholipase C, epsilon: 113557079.
1-Phosphatidyl-1D-myo-inositol 4-phosphate => 1-Phosphatidyl-D-myo-inositol. 1-Phosphatidyl-1D-myo-inositol 4-phosphate + H2O <=> 1-Phosphatidyl-D-myo-inositol + Orthophosphate (R11680, EC 3.1.3.-). Catalysed by phosphatidylinositol 4-phosphatase: Sac1 (113550666).
1-Phosphatidyl-D-myo-inositol => 1-Phosphatidyl-1D-myo-inositol 5-phosphate. ATP + 1-Phosphatidyl-D-myo-inositol <=> ADP + 1-Phosphatidyl-1D-myo-inositol 5-phosphate (R10951, EC 2.7.1.150). Catalysed by 1-phosphatidylinositol-3-phosphate 5-kinase: fab1.

[Other genes on the map]
113557157: putative inositol monophosphatase 3 [K15759; EC 3.1.3.7]
Itpr (113559923): LOW QUALITY PROTEIN: inositol 1,4,5-trisphosphate receptor [K04958]
Pkc53E (113555112): calcium-dependent protein kinase C isoform X1 [K02677; EC 2.7.11.13]
113554577: calmodulin [K02183]
113560325: calmodulin-A-like [K02183]
113550200: troponin C-like [K02183]
113550393: neo-calmodulin-like isoform X1 [K02183]
113554830: calmodulin [K02183]
